NADH dehydrogenase in Horticoccus luteus KSB-15

Genome GCF_019464535.1 (Verrucomicrobiota); 14 of 15 orthologous groups present.

- NuoB, NADH:ubiquinone oxidoreductase 20 kD subunit (chain B) or related Fe-S oxidoreductase (COG0377; EC 7.1.1.2): K0B96_RS13460 (WP_220161405.1, 169 aa)
  a ubiquinone + NADH + 5 H(+)(in) = a ubiquinol + NAD(+) + 4 H(+)(out)
- NuoD, NADH:ubiquinone oxidoreductase 49 kD subunit (chain D) (COG0649; EC 7.1.1.2): K0B96_RS13450 (WP_220161403.1, 413 aa)
  a ubiquinone + NADH + 5 H(+)(in) = a ubiquinol + NAD(+) + 4 H(+)(out)
- NuoK, NADH:ubiquinone oxidoreductase subunit 11 or 4L (chain K) (COG0713; EC 7.1.1.2): K0B96_RS13415 (WP_220161397.1, 101 aa)
  a ubiquinone + NADH + 5 H(+)(in) = a ubiquinol + NAD(+) + 4 H(+)(out)
- NuoA, NADH:ubiquinone oxidoreductase subunit 3 (chain A) (COG0838; EC 7.1.1.2): K0B96_RS09090 (WP_220160592.1, 124 aa)
  a ubiquinone + NADH + 5 H(+)(in) = a ubiquinol + NAD(+) + 4 H(+)(out)
- NuoJ, NADH:ubiquinone oxidoreductase subunit 6 (chain J) (COG0839; EC 7.1.1.2): K0B96_RS13420 (WP_220161398.1, 170 aa)
  a ubiquinone + NADH + 5 H(+)(in) = a ubiquinol + NAD(+) + 4 H(+)(out)
- NuoC, NADH:ubiquinone oxidoreductase 27 kD subunit (chain C) (COG0852; EC 7.1.1.2): K0B96_RS13455 (WP_220161404.1, 207 aa)
  a ubiquinone + NADH + 5 H(+)(in) = a ubiquinol + NAD(+) + 4 H(+)(out)
- NuoH, NADH:ubiquinone oxidoreductase subunit 1 (chain H) (COG1005; EC 7.1.1.2): K0B96_RS13430 (WP_255558675.1, 385 aa)
  a ubiquinone + NADH + 5 H(+)(in) = a ubiquinol + NAD(+) + 4 H(+)(out)
- NuoN, NADH:ubiquinone oxidoreductase subunit 2 (chain N) (COG1007; EC 7.1.1.2): K0B96_RS13400 (WP_220161394.1, 506 aa)
  a ubiquinone + NADH + 5 H(+)(in) = a ubiquinol + NAD(+) + 4 H(+)(out)
- NuoM, NADH:ubiquinone oxidoreductase subunit 4 (chain M) (COG1008; EC 7.1.1.2): K0B96_RS13405 (WP_220161395.1, 504 aa)
  a ubiquinone + NADH + 5 H(+)(in) = a ubiquinol + NAD(+) + 4 H(+)(out)
- NuoL, Membrane H+-translocase/NADH:ubiquinone oxidoreductase subunit 5 (chain L)/Multisubunit Na+/H+ antiporter, MnhA subunit (COG1009; EC 7.1.1.2): K0B96_RS13410 (WP_220161396.1, 628 aa)
  a ubiquinone + NADH + 5 H(+)(in) = a ubiquinol + NAD(+) + 4 H(+)(out)
- NuoG, NADH dehydrogenase/NADH:ubiquinone oxidoreductase 75 kD subunit (chain G) (COG1034; EC 7.1.1.2): K0B96_RS13435 (WP_220161400.1, 567 aa)
  a ubiquinone + NADH + 5 H(+)(in) = a ubiquinol + NAD(+) + 4 H(+)(out)
- NuoI, Formate hydrogenlyase subunit 6/NADH:ubiquinone oxidoreductase 23 kD subunit (chain I) (COG1143; EC 7.1.1.2): K0B96_RS13425 (WP_220161399.1, 179 aa)
  a ubiquinone + NADH + 5 H(+)(in) = a ubiquinol + NAD(+) + 4 H(+)(out)
- NuoF, NADH:ubiquinone oxidoreductase, NADH-binding 51 kD subunit (chain F) (COG1894; EC 7.1.1.2): K0B96_RS13440 (WP_220161401.1, 450 aa)
  a ubiquinone + NADH + 5 H(+)(in) = a ubiquinol + NAD(+) + 4 H(+)(out)
- NuoE, NADH:ubiquinone oxidoreductase 24 kD subunit (chain E) (COG1905; EC 7.1.1.2): K0B96_RS13445 (WP_220161402.1, 169 aa)
  a ubiquinone + NADH + 5 H(+)(in) = a ubiquinol + NAD(+) + 4 H(+)(out)
Not found in this genome: NDUFA12 (COG3761)
